Glycine cleavage in SAR92 clade bacterium H455

Genome GCA_024802545.1 (Gammaproteobacteria); 5 of 5 orthologous groups present.

- GcvP1, Glycine cleavage system protein P (pyridoxal-binding), N-terminal domain (COG0403; EC 1.4.4.2): NYF23_09125 (UVW34182.1, 957 aa)
  N(6)-[(R)-lipoyl]-L-lysyl-[glycine-cleavage complex H protein] + glycine + H(+) = N(6)-[(R)-S(8)-aminomethyldihydrolipoyl]-L-lysyl-[glycine-cleavage complex H protein] + CO2
- GcvP2, Glycine cleavage system protein P (pyridoxal-binding), C-terminal domain (COG1003; EC 1.4.4.2): NYF23_09125 (UVW34182.1, 957 aa)
  N(6)-[(R)-lipoyl]-L-lysyl-[glycine-cleavage complex H protein] + glycine + H(+) = N(6)-[(R)-S(8)-aminomethyldihydrolipoyl]-L-lysyl-[glycine-cleavage complex H protein] + CO2
- GcvT, Glycine cleavage system protein T (aminomethyltransferase) (COG0404; EC 2.1.2.10): NYF23_06035 (UVW36166.1, 229 aa), NYF23_06040 (UVW36167.1, 975 aa), NYF23_07440 (UVW33873.1, 839 aa), NYF23_07505 (UVW33886.1, 1005 aa), NYF23_09130 (UVW34183.1, 373 aa)
  N(6)-[(R)-S(8)-aminomethyldihydrolipoyl]-L-lysyl-[protein] + (6S)-5,6,7,8-tetrahydrofolate = N(6)-[(R)-dihydrolipoyl]-L-lysyl-[protein] + (6R)-5,10-methylene-5,6,7,8-tetrahydrofolate + NH4(+)
- GcvH, Glycine cleavage system protein H (lipoate-binding) (COG0509): NYF23_01455 (UVW35287.1, 128 aa)
- Lpd, Dihydrolipoyl dehydrogenase (COG1249; EC 1.8.1.4): NYF23_00375 (UVW35077.1, 709 aa), NYF23_07215 (UVW33829.1, 479 aa), NYF23_08010 (UVW33981.1, 452 aa), NYF23_09235 (UVW34204.1, 475 aa), NYF23_11535 (UVW34635.1, 465 aa)
  N(6)-[(R)-dihydrolipoyl]-L-lysyl-[protein] + NAD(+) = N(6)-[(R)-lipoyl]-L-lysyl-[protein] + NADH + H(+)
